A KEGG organism pathway
Organism: Oncorhynchus masou masou (cherry salmon) (Eukaryotes > Animals > Fishes > other Teleostei)
Projected from a reference pathway through KEGG orthologs, so not all of it need apply to this organism.

## Genes
* cdk7 (135542605): (RefSeq) cyclin-dependent kinase 7 [K02202; EC 2.7.11.22, 2.7.11.23]
* 135526928: TATA box-binding protein-like 2 [K03120]
* 135529393: transcription initiation factor IIA subunit 2 [K03123]
* 135517601: transcription initiation factor TFIIB [K03124]
* gtf2b (135558485): transcription initiation factor TFIIB [K03124]
* 135548494: transcription initiation factor TFIID subunit 1-like isoform X1 [K03125; EC 2.3.1.48, 2.7.11.1]
* 135550596: transcription initiation factor TFIID subunit 1-like isoform X1 [K03125; EC 2.3.1.48, 2.7.11.1]
* taf12 (135519969): transcription initiation factor TFIID subunit 12 [K03126]
* 135522522: transcription initiation factor TFIID subunit 12 [K03126]
* taf13 (135504422): transcription initiation factor TFIID subunit 13 [K03127]
* 135527783: transcription initiation factor TFIID subunit 13 [K03127]
* taf2 (135521028): transcription initiation factor TFIID subunit 2 [K03128]
* 135523666: TAF5-like RNA polymerase II p300/CBP-associated factor-associated factor 65 kDa subunit 5L [K03130]
* 135524376: transcription initiation factor TFIID subunit 5-like [K03130]
* taf6 (135509696): transcription initiation factor TFIID subunit 6 isoform X1 [K03131]
* 135545818: transcription initiation factor TFIID subunit 7 [K03132]
* taf10 (135504526): transcription initiation factor TFIID subunit 10 [K03134]
* 135527412: transcription initiation factor TFIID subunit 10 [K03134]
* taf11 (135504278): transcription initiation factor TFIID subunit 11 [K03135]
* gtf2e1 (135547239): transcription initiation factor TFIIE subunit alpha [K03136]
* gtf2e2 (135507156): transcription initiation factor TFIIE subunit beta [K03137]
* 135554515: transcription initiation factor TFIIF subunit alpha [K03138]
* 135543117: general transcription factor IIF subunit 2-like isoform X1 [K03139; EC 5.6.2.-]
* 135532203: general transcription factor IIH subunit 1-like [K03141]
* gtf2h2 (135513746): (RefSeq) general transcription factor IIH subunit 2 isoform X1 [K03142]
* gtf2h3 (135541847): (RefSeq) general transcription factor IIH subunit 3 [K03143]
* gtf2h4 (135549520): (RefSeq) general transcription factor IIH subunit 4 [K03144]
* ccnh (135539017): (RefSeq) cyclin-H [K06634]
* mnat1 (135525806): (RefSeq) CDK-activating kinase assembly factor MAT1 [K10842]
* 135542908: general transcription and DNA repair factor IIH helicase subunit XPB-like [K10843; EC 5.6.2.4]
* 135543107: general transcription and DNA repair factor IIH helicase subunit XPB-like [K10843; EC 5.6.2.4]
* 135543112: general transcription and DNA repair factor IIH helicase subunit XPB isoform X1 [K10843; EC 5.6.2.4]
* ercc2 (135552740): (RefSeq) general transcription and DNA repair factor IIH helicase subunit XPD [K10844; EC 5.6.2.3]
* gtf2h5 (135557729): (RefSeq) general transcription factor IIH subunit 5 [K10845]
* 135550632: transcription initiation factor TFIID subunit 9-like [K14535]

This pathway is Basal transcription factors - Oncorhynchus masou masou (cherry salmon).
KEGG pathway omm03022
Class: Genetic Information Processing > Transcription
